Pathway: Fructose and mannose metabolism - Microbacter sp. GSS18
KEGG pathway mica00051
Organism: Microbacter sp. GSS18 (Prokaryotes > Bacteria > Bacteroidota > Microbacter)
Genes are placed on KEGG's reference pathway by orthology. The organism may not use every step.
Class: Metabolism > Carbohydrate metabolism

[GDP-Man biosynthesis, Fru-6P => GDP-Man (module M01000, complete in this genome)]
1) D-Fructose 6-phosphate <=> D-Mannose 6-phosphate. D-Mannose 6-phosphate <=> D-Fructose 6-phosphate (R00772, EC 5.3.1.8). Catalysed by mannose-6-phosphate isomerase: manA (P0L94_16625).
2) D-Mannose 6-phosphate <=> D-Mannose 1-phosphate (R01818, EC 5.4.2.8). Catalysed by phosphomannomutase: P0L94_09140.
3) D-Mannose 1-phosphate => GDP-mannose. GTP + D-Mannose 1-phosphate <=> Diphosphate + GDP-mannose (R00885, EC 2.7.7.13). Catalysed by mannose-1-phosphate guanylyltransferase: P0L94_09250.

[GDP-L-Fuc biosynthesis, GDP-Man => GDP-L-Fuc (module M01016, complete in this genome)]
1) GDP-mannose => GDP-4-dehydro-6-deoxy-D-mannose. GDP-mannose <=> GDP-4-dehydro-6-deoxy-D-mannose + H2O (R00888, EC 4.2.1.47). Catalysed by GDPmannose 4,6-dehydratase: gmd (P0L94_10380).
2) GDP-4-dehydro-6-deoxy-D-mannose => GDP-L-fucose. GDP-L-fucose + NADP+ <=> GDP-4-dehydro-6-deoxy-D-mannose + NADPH + H+ (R05692, EC 1.1.1.271). Catalysed by GDP-L-fucose synthase: P0L94_10385.

[Further reactions]
- D-Fructose => D-Fructose 6-phosphate. ATP + D-Fructose <=> ADP + D-Fructose 6-phosphate (R00760, EC 2.7.1.4). Catalysed by fructokinase: P0L94_17845.
- D-Fructose 6-phosphate => D-Fructose 1,6-bisphosphate. ATP + D-Fructose 6-phosphate <=> ADP + D-Fructose 1,6-bisphosphate (R00756, EC 2.7.1.11). Catalysed by ATP-dependent phosphofructokinase / diphosphate-dependent phosphofructokinase: P0L94_07445.
- D-Fructose 1,6-bisphosphate => D-Fructose 6-phosphate. D-Fructose 1,6-bisphosphate + H2O <=> D-Fructose 6-phosphate + Orthophosphate (R00762, EC 3.1.3.11). Catalysed by fructose-1,6-bisphosphatase II: glpX (P0L94_02645).
- D-Fructose 6-phosphate <=> D-Fructose 1,6-bisphosphate. Diphosphate + D-Fructose 6-phosphate <=> Orthophosphate + D-Fructose 1,6-bisphosphate (R00764, EC 2.7.1.90). Catalysed by ATP-dependent phosphofructokinase / diphosphate-dependent phosphofructokinase: P0L94_07445.
- D-Fructose 1,6-bisphosphate <=> D-Glyceraldehyde 3-phosphate. D-Fructose 1,6-bisphosphate <=> Glycerone phosphate + D-Glyceraldehyde 3-phosphate (R01068, EC 4.1.2.13). Catalysed by fructose-bisphosphate aldolase, class II: fbaA (P0L94_02640); fructose-bisphosphate aldolase, class I: P0L94_10080.
- D-Glyceraldehyde 3-phosphate <=> Glycerone phosphate (R01015, EC 5.3.1.1). Catalysed by triosephosphate isomerase (TIM): tpiA (P0L94_05850), P0L94_11560.
- D-Fructose 1-phosphate <=> Glycerone phosphate + D-Glyceraldehyde (R02568, EC 4.1.2.13). Catalysed by fructose-bisphosphate aldolase, class II: fbaA; fructose-bisphosphate aldolase, class I: P0L94_10080.
- D-Fructose 1-phosphate => D-Fructose 1,6-bisphosphate. ATP + D-Fructose 1-phosphate <=> ADP + D-Fructose 1,6-bisphosphate (R13203, EC 2.7.1.56). Catalysed by 1-phosphofructokinase: P0L94_03670.
- D-Fructose => D-Fructose 1-phosphate. Protein N(pi)-phospho-L-histidine + D-Fructose <=> Protein histidine + D-Fructose 1-phosphate (R03232, EC 2.7.1.202). Catalysed by fructose PTS system EIIBC or EIIC component: P0L94_03675.
- L-Rhamnose <=> L-Rhamnulose (R02437, EC 5.3.1.14). Catalysed by L-rhamnose isomerase / sugar isomerase: rhaI (P0L94_11840).
- L-Rhamnulose => L-Rhamnulose 1-phosphate. ATP + L-Rhamnulose <=> ADP + L-Rhamnulose 1-phosphate (R03014, EC 2.7.1.5). Catalysed by rhamnulokinase: P0L94_11855.
- L-Rhamnulose 1-phosphate => (S)-Lactaldehyde + Glycerone phosphate. L-Rhamnulose 1-phosphate <=> Glycerone phosphate + (S)-Lactaldehyde (R02263, EC 4.1.2.19). Catalysed by rhamnulose-1-phosphate aldolase: P0L94_16455.
- D-Sorbitol <=> D-Fructose. D-Sorbitol + NAD+ <=> D-Fructose + NADH + H+ (R00875, EC 1.1.1.14). Catalysed by L-iditol 2-dehydrogenase: P0L94_09495, P0L94_12910.
- alpha-D-Glucose <=> D-Fructose (R00878, EC 5.3.1.5). Catalysed by xylose isomerase: xylA (P0L94_12570).
- D-Sorbitol => alpha-D-Glucose. D-Sorbitol + Oxygen <=> alpha-D-Glucose + Hydrogen peroxide (R11620, EC 1.1.3.41). Catalysed by alditol oxidase: P0L94_11540.
- D-Allose 6-phosphate <=> D-Allulose 6-phosphate (R09030, EC 5.3.1.6). Catalysed by ribose 5-phosphate isomerase B: P0L94_04200, P0L94_11555, P0L94_12700.
- L-Fucose => L-Fucono-1,5-lactone. L-Fucose + NAD+ <=> L-Fucono-1,5-lactone + NADH + H+ (R08926, EC 1.1.1.122). Catalysed by D-threo-aldose 1-dehydrogenase: P0L94_17365.
- D-Mannitol 1-phosphate <=> D-Fructose 6-phosphate. D-Mannitol 1-phosphate + NAD+ <=> D-Fructose 6-phosphate + NADH + H+ (R00758, EC 1.1.1.17). Catalysed by mannitol-1-phosphate 5-dehydrogenase: P0L94_09185.
- Mannitol => D-Mannitol 1-phosphate. Protein N(pi)-phospho-L-histidine + Mannitol <=> Protein histidine + D-Mannitol 1-phosphate (R02704, EC 2.7.1.197). Catalysed by mannitol PTS system EIIA component: P0L94_09180; mannitol PTS system EIICBA or EIICB component: P0L94_09175.

[Modules complete in this genome]
- GDP-L-Fuc biosynthesis, GDP-Man => GDP-L-Fuc (M01016)
- GDP-Man biosynthesis, Fru-6P => GDP-Man (M01000)
